# alpha-Linolenic acid metabolism - Paenibacillus polygoni
KEGG pathway ppog00592
Organism: Paenibacillus polygoni (Prokaryotes > Bacteria > Bacilli > Paenibacillus)
The steps and any description are KEGG's general ones. This genome's genes are matched to them by orthology.
Class: Metabolism > Lipid metabolism

Reactions:
  3-Oxo-OPC8-CoA => OPC6-CoA. OPC6-CoA + Acetyl-CoA <=> CoA + 3-Oxo-OPC8-CoA (R07891, EC 2.3.1.16). Catalysed by acetyl-CoA acyltransferase: QPK24_14240.
  3-Oxo-OPC6-CoA => OPC4-CoA. OPC4-CoA + Acetyl-CoA <=> CoA + 3-Oxo-OPC6-CoA (R07895, EC 2.3.1.16). Catalysed by acetyl-CoA acyltransferase: QPK24_14240.
  3-Oxo-OPC4-CoA => (+)-7-Isojasmonic acid CoA. (+)-7-Isojasmonic acid CoA + Acetyl-CoA <=> CoA + 3-Oxo-OPC4-CoA (R07899, EC 2.3.1.16). Catalysed by acetyl-CoA acyltransferase: QPK24_14240.
